Organism: Mariniflexile TRM1-10, genome GCF_003425985.1 (Bacteroidota); 10 of 12 orthologous groups of one pathway present.

- ArgA, N-acetylglutamate synthase (COG1246; EC 2.3.1.1): CJ739_RS20165 (WP_117178623.1, 163 aa)
- ArgB, N-acetylglutamate kinase (COG0548; EC 2.7.2.8): CJ739_RS10370 (WP_117175017.1, 260 aa)
- ArgC, N-acetyl-gamma-glutamylphosphate reductase (COG0002; EC 1.2.1.38): CJ739_RS10335 (WP_117175007.1, 325 aa)
- ArgD, Acetylornithine aminotransferase (COG4992; EC 2.6.1.11;EC 2.6.1.17): CJ739_RS10345 (WP_117178912.1, 381 aa), CJ739_RS14310 (WP_117176498.1, 391 aa), CJ739_RS14435 (WP_117176544.1, 413 aa)
- ArgE, Acetylornithine deacetylase (COG0624; EC 3.5.1.16): CJ739_RS05325 (WP_117173149.1, 462 aa), CJ739_RS10375 (WP_117175019.1, 357 aa)
- CarA, Carbamoylphosphate synthase small subunit (COG0505; EC 6.3.5.5): CJ739_RS02225 (WP_117172431.1, 368 aa)
- CarB, Carbamoylphosphate synthase large subunit (COG0458; EC 6.3.5.5): CJ739_RS01810 (WP_117172358.1, 950 aa)
- ArgF, Ornithine carbamoyltransferase (COG0078; EC 2.1.3.3): CJ739_RS10365 (WP_117175015.1, 312 aa)
- ArgG, Argininosuccinate synthase (COG0137; EC 6.3.4.5): CJ739_RS10330 (WP_117175005.1, 391 aa)
- ArgH, Argininosuccinate lyase (COG0165; EC 4.3.2.1): CJ739_RS10380 (WP_117175021.1, 426 aa)
Not found in this genome: ArgJ (COG1364), ArgD (COG0160)

Pathway or system: Arginine biosynthesis.
